1852388.3 (emmamglass/ProbioticsAndWomensHealth): Pentose phosphate pathway
Organism: Leptotrichia massiliensis
13 reactions and 20 genes.
The model file names no subsystems; reactions are grouped by the subsystem or pathway that their identifiers have in BiGG, VMH, KEGG or MetaCyc, so a group may be only a fragment of its pathway.
The model names genes by KEGG entries, such as mbj:KQ51_01759. These are probably homologs, not this organism's own genes.

1. Ribokinase, EC 2.7.1.15
   D-Ribose + ATP <-> ribose-5-phosphate + ADP + H+  (cytosol)
   Genes: mbj:KQ51_01759 or pvl:AOB99_08105 or pao:Pat9b_0005

2. 5-phosphoribose isomerase, EC 5.3.1.6
   ribose-5-phosphate <-> D-Ribulose5-phosphate  (cytosol)
   Genes: pcay:FRD00_24375 or lhg:JMUB5056_0969

3. Erythrose-4-Phosphate Epimerase, EC 5.1.3.1
   D-Ribulose5-phosphate <-> D-Xylulose5-phosphate  (cytosol)
   Genes: lba:Lebu_2192

4. Transketolase, EC 2.2.1.1
   alpha-D-Ribose 5-phosphate + D-Xylulose5-phosphate <-> Sedoheptulose7-phosphate + Glyceraldehyde3-phosphate  (cytosol)
   Genes: lte:JMUB4039_2028 or lte:JMUB4039_2029 or lhg:JMUB5056_1973 or lba:Lebu_1006 or lte:JMUB4039_0273 or lba:Lebu_1007

5. D-Fructose 6-phosphate:D-glyceraldehyde-3-phosphate glycolaldehyde transferase, EC 2.2.1.1
   D-Xylulose5-phosphate + D-Erythrose4-phosphate <-> Glyceraldehyde3-phosphate + 6-O-phosphonato-beta-D-fructofuranose  (cytosol)
   Genes: lte:JMUB4039_2028 or lte:JMUB4039_2029 or lhg:JMUB5056_1973 or lba:Lebu_1006 or lte:JMUB4039_0273 or lba:Lebu_1007

6. 2-Deoxy-D-Ribose-5-Phosphate Acetaldehyde-Lyase (D-Glyceraldehyde-3-Phosphate-Forming), EC 4.1.2.4
   deoxyribose-5-phosphate <-> Acetaldehyde + Glyceraldehyde3-phosphate  (cytosol)
   Genes: lhf:JCM16775_1695

7. Transaldolase, EC 2.2.1.2
   Glyceraldehyde3-phosphate + Sedoheptulose7-phosphate <-> D-fructose-6-phosphate + D-Erythrose4-phosphate  (cytosol)
   Genes: sub:SUB0161

8. Phosphogluconate Dehydrogenase (Decarboxylating), EC 1.1.1.351, 1.1.1.44
   6-Phospho-D-gluconate + NADP <-> NADPH + CO2 + D-Ribulose5-phosphate  (cytosol)
   Genes: snu:SPNA45_01674

9. 5-phosphoribose pyrophosphorylase, EC 2.7.6.1
   ATP + ribose-5-phosphate <-> AMP + H+ + PRPP  (cytosol)
   Genes: lhf:JCM16775_0269

10. Phosphoglucomutase, EC 5.4.2.2, 5.4.2.7
   Ribose 1-phosphate <-> alpha-D-Ribose 5-phosphate  (cytosol)
   Genes: scou:SCORR_v1c07590 or lhf:JCM16775_1682 or lhf:JCM16775_0208

11. 2-Deoxy-D-ribose 1-phosphate 1,5-phosphomutase, EC 5.4.2.7
   deoxyribose-1-phosphate <-> deoxyribose-5-phosphate  (cytosol)
   Genes: lhf:JCM16775_1682

12. Deoxyribokinase, EC 2.7.1.15
   deoxyribose-5-phosphate + ADP + H+ <-> Thyminose + ATP  (cytosol)
   Genes: mbj:KQ51_01759 or pvl:AOB99_08105 or pao:Pat9b_0005

13. D-Glucono-1,5-lactone lactonohydrolase, EC 3.1.1.17
   Gluconolactone + H2O <-> GLCN + H+  (cytosol)
   Genes: psl:Psta_4204